Phototransduction - Pteropus vampyrus (large flying fox)
KEGG pathway pvp04744
Organism: Pteropus vampyrus (large flying fox) (Eukaryotes > Animals > Mammals > Chiroptera)
Genes are placed on KEGG's reference pathway by orthology. The organism may not use every step.
Class: Organismal Systems > Sensory system

Phototransduction is a biochemical process by which the photoreceptor cells generate electrical signals in response to captured photons. The vertebrate cascade starts with the absorption of photons by the photoreceptive pigments, the rhodopsins, which consist of a membrane embedded chromophore, 11-cis-retinal, and a G-protein-coupled receptor, opsin. The photon isomerizes 11-cis-retinal to all-trans-retinal which induces a structural change that activates the opsin. This triggers hydrolysis of cGMP by activating a transducinphosphodiesterase 6 (PDE6) cascade, which results in closure of the cGMP-gated cation channels (CNG) in the plasma membrane and membrane hyperpolarization. The hyperpolarization of the membrane potential of the photoreceptor cell modulates the release of neurotransmitters to downstream cells. Recovery from light involves the deactivation of the light- activated intermediates: photolyzed rhodopsin is phosphorylated by rhodopsin kinase (RK) and subsequently capped off by arrestin; GTP-binding transducin alpha subunit deactivates through a process that is stimulated by RGS9.

Interactions and regulation (reference wiring, genes placed by orthology)
- Key: -> activation, -| inhibition, => induced expression, =| repressed expression, --- binding, -+- dissociation, ..> indirect effect, -/- lost interaction, ... state change.
- Calcium cation --- GUCA1A/GUCA1B/GUCA1C
- GUCA1A/GUCA1B/GUCA1C -| GUCY2D/GUCY2F/105297649 [GUCY2D_E]
- GUCY2D/GUCY2F/105297649 [GUCY2D_E] -> 3',5'-Cyclic GMP
- RCVRN -| GRK7/GRK1
- RCVRN --- Calcium cation
- Calcium cation --- CALM1 group (CALM1, CALM2, CALM3, CALML6, CALML4, 105299180 [CALM])
- CALM1 group -| CNGA1/CNGB1
- 3',5'-Cyclic GMP --- CNGA1/CNGB1
- RCVRN -+- Calcium cation
- GRK7/GRK1 -| RHO (phosphorylation)
- RHO -> GNAT1 group (GNAT1, GNAT2, GNB1, GNGT1)
- GNAT1 group -> PDE6A/PDE6B/PDE6G
- SAG -| RHO
- RGS9 -| GNAT1 group
- Magnesium cation --- GUCA1A/GUCA1B/GUCA1C
- GUCA1A/GUCA1B/GUCA1C -> GUCY2D/GUCY2F/105297649 [GUCY2D_E]
- RHO --- 11-cis-Retinal
- Retinal --- RHO
- 3',5'-Cyclic GMP -+- CNGA1/CNGB1

Genes
- GUCA1A (105288439): guanylyl cyclase-activating protein 1 [K08328]
- GUCA1B (105288440): guanylyl cyclase-activating protein 2 [K08328]
- CALM1 (105290127): calmodulin-1 [K02183]
- GRK7 (105290356): rhodopsin kinase [K00909; EC 2.7.11.14]
- GUCY2D (105291238): retinal guanylyl cyclase 1 [K12321; EC 4.6.1.2]
- RCVRN (105291265): recoverin [K13764]
- CALM2 (105292913): calmodulin-2 isoform X1 [K02183]
- CNGA1 (105293903): cGMP-gated cation channel alpha-1 [K04948]
- SLC24A1 (105294222): sodium/potassium/calcium exchanger 1 isoform X1 [K13749]
- GNGT1 (105294383): guanine nucleotide-binding protein G(T) subunit gamma-T1 [K04548]
- GNAT1 (105295157): guanine nucleotide-binding protein G(t) subunit alpha-1 [K04631]
- GNAT2 (105297192): guanine nucleotide-binding protein G(t) subunit alpha-2 [K04631]
- CALM3 (105297322): calmodulin-3 [K02183]
- 105297649: olfactory guanylyl cyclase GC-D-like [K12321; EC 4.6.1.2]
- RGS9 (105297748): regulator of G-protein signaling 9 [K13765]
- RHO (105299076): rhodopsin [K04250]
- 105299180: calmodulin [K02183]
- PDE6A (105299479): rod cGMP-specific 3',5'-cyclic phosphodiesterase subunit alpha [K08718; EC 3.1.4.35]
- PDE6G (105301151): retinal rod rhodopsin-sensitive cGMP 3',5'-cyclic phosphodiesterase subunit gamma [K13759]
- GUCY2F (105301583): retinal guanylyl cyclase 2 [K12322; EC 4.6.1.2]
- GNB1 (105303584): guanine nucleotide-binding protein G(I)/G(S)/G(T) subunit beta-1 [K04536]
- CALML6 (105303606): calmodulin-like protein 6 [K02183]
- GRK1 (105305099): rhodopsin kinase [K00909; EC 2.7.11.14]
- CNGB1 (105305381): cyclic nucleotide-gated cation channel beta-1 [K04952]
- SAG (105306001): S-arrestin [K19627]
- GUCA1C (105307041): guanylyl cyclase-activating protein 3 [K08328]
- CALML4 (105309689): LOW QUALITY PROTEIN: calmodulin-like protein 4 [K02183]
- PDE6B (105309867): rod cGMP-specific 3',5'-cyclic phosphodiesterase subunit beta isoform X1 [K13756; EC 3.1.4.35]

Compounds on the reference map, across all species
Calcium cation; GMP; Potassium cation; Magnesium cation; Retinal; 3',5'-Cyclic GMP; Sodium cation; 11-cis-Retinal

Related pathways
- Retinol metabolism
